MapMan bin: Phytohormone action > auxin > conjugation and degradation
Species: Zea mays
Database: MapMan bin assignment (MapMan store resource 537)
Identifier: 11.2.3
Parent bin: Phytohormone action > auxin
Child terms with annotated genes: Phytohormone action > auxin > conjugation and degradation > indole-3-acetic acid-amido synthetase (5); Phytohormone action > auxin > conjugation and degradation > indole-3-acetic acid carboxyl methyltransferase (MES17) (3); Phytohormone action > auxin > conjugation and degradation > indole-3-acetic acid dioxygenase (2)

Phytohormone action > auxin > conjugation and degradation > indole-3-acetic acid-amido synthetase (5):
LOC100280297, LOC100280445, LOC100285387, LOC100383126, LOC103651132

Phytohormone action > auxin > conjugation and degradation > indole-3-acetic acid carboxyl methyltransferase (MES17) (3):
LOC100191757, LOC100285038, LOC103647150

Phytohormone action > auxin > conjugation and degradation > indole-3-acetic acid dioxygenase (2):
- LOC100283080 (uncharacterized LOC100283080)
- LOC100272363 (uncharacterized LOC100272363)
